Organism: Neisseria lactamica. Proteins placed by automatic annotation (unreviewed entries).

Sub-pathway: glutathione from L-cysteine and L-glutamate
Step 2 of 2: glutathione synthase (EC 6.3.2.3). Genes: gshB (NCTC10616_01107, A0A378VMX1)
  gamma-L-glutamyl-L-cysteine + glycine + ATP = glutathione + ADP + phosphate + H(+) [RHEA:13557]

Pathway: glutathione biosynthesis (sulfur metabolism) in Neisseria lactamica.
